Pentose and glucuronate interconversions - Lelliottia amnigena
KEGG pathway laz00040
Organism: Lelliottia amnigena (Prokaryotes > Bacteria > Enterobacteria > Lelliottia)
Projected from a reference pathway through KEGG orthologs, so not all of it need apply to this organism.
Class: Metabolism > Carbohydrate metabolism

[Glucuronate degradation, glucuronate => pyruvate + glyceraldehyde-3P (module M00061, complete in this genome)]
Step 1: D-Glucuronate <=> D-Fructuronate (R01482, EC 5.3.1.12). Catalysed by glucuronate isomerase: A8A57_18365.
Step 2: D-Fructuronate <=> D-Mannonate. D-Mannonate + NAD+ <=> D-Fructuronate + NADH + H+ (R02454, EC 1.1.1.57). Catalysed by fructuronate reductase: A8A57_09925.
Step 3: D-Mannonate <=> 2-Dehydro-3-deoxy-D-gluconate. D-Mannonate <=> 2-Dehydro-3-deoxy-D-gluconate + H2O (R05606, EC 4.2.1.8). Catalysed by mannonate dehydratase: A8A57_14375; mannonate dehydratase: A8A57_05025, A8A57_09910.
Step 4: 2-Dehydro-3-deoxy-D-gluconate <=> 2-Dehydro-3-deoxy-6-phospho-D-gluconate. ATP + 2-Dehydro-3-deoxy-D-gluconate <=> ADP + 2-Dehydro-3-deoxy-6-phospho-D-gluconate (R01541, EC 2.7.1.45). Catalysed by 2-dehydro-3-deoxygluconokinase: A8A57_01050, A8A57_20455.
Step 5: 2-Dehydro-3-deoxy-6-phospho-D-gluconate <=> Pyruvate + D-Glyceraldehyde 3-phosphate. 2-Dehydro-3-deoxy-6-phospho-D-gluconate <=> D-Glyceraldehyde 3-phosphate + Pyruvate (R05605, EC 4.1.2.14). Catalysed by 2-dehydro-3-deoxyphosphogluconate aldolase / (4S)-4-hydroxy-2-oxoglutarate aldolase: A8A57_12880.

[Galacturonate degradation, bacteria, galacturonate => pyruvate + glyceraldehyde-3P (module M00631, complete in this genome)]
Step 1: D-Galacturonate <=> D-Tagaturonate (R01983, EC 5.3.1.12). Catalysed by glucuronate isomerase: A8A57_18365.
Step 2: D-Tagaturonate => D-Altronate. D-Altronate + NAD+ <=> D-Tagaturonate + NADH + H+ (R02555, EC 1.1.1.58). Catalysed by tagaturonate reductase: A8A57_10700.
Step 3: D-Altronate => 2-Dehydro-3-deoxy-D-gluconate. D-Altronate <=> 2-Dehydro-3-deoxy-D-gluconate + H2O (R01540, EC 4.2.1.7). Catalysed by altronate hydrolase: A8A57_18360.
Step 4: 2-Dehydro-3-deoxy-D-gluconate <=> 2-Dehydro-3-deoxy-6-phospho-D-gluconate. Reaction R01541 (A8A57_01050, A8A57_20455), as in step 4 of module M00061.
Step 5: 2-Dehydro-3-deoxy-6-phospho-D-gluconate <=> Pyruvate + D-Glyceraldehyde 3-phosphate. Reaction R05605 (A8A57_12880), as in step 5 of module M00061.

[Further reactions]
* UDP-glucose <=> UDP-glucuronate. UDP-glucose + H2O + 2 NAD+ <=> UDP-glucuronate + 2 NADH + 2 H+ (R00286, EC 1.1.1.22). Catalysed by UDPglucose 6-dehydrogenase: A8A57_13735.
* D-Xylulose <=> D-Xylulose 5-phosphate. ATP + D-Xylulose <=> ADP + D-Xylulose 5-phosphate (R01639, EC 2.7.1.17). Catalysed by xylulokinase: A8A57_00985.
* Pectin => Pectate. Pectin + n H2O <=> n Methanol + Pectate (R02362, EC 3.1.1.11). Catalysed by pectinesterase: A8A57_06735.
* D-Glucose 1-phosphate => UDP-glucose. UTP + D-Glucose 1-phosphate <=> Diphosphate + UDP-glucose (R00289, EC 2.7.7.9). Catalysed by UTP--glucose-1-phosphate uridylyltransferase: A8A57_12020, A8A57_13810.
* L-Gulonate <=> D-Fructuronate. L-Gulonate + NAD+ <=> D-Fructuronate + NADH + H+ (R10848, EC 1.1.1.380). Catalysed by L-gulonate 5-dehydrogenase: A8A57_09915.
* 3-Dehydro-L-gulonate <=> (4R,5S)-4,5,6-Trihydroxy-2,3-dioxohexanoate. 3-Dehydro-L-gulonate + NAD+ <=> (4R,5S)-4,5,6-Trihydroxy-2,3-dioxohexanoate + NADH + H+ (R02637, EC 1.1.1.130). Catalysed by 3-dehydro-L-gulonate 2-dehydrogenase: A8A57_00930.
* 3-Dehydro-L-gulonate <=> (4R,5S)-4,5,6-Trihydroxy-2,3-dioxohexanoate. 3-Dehydro-L-gulonate + NADP+ <=> (4R,5S)-4,5,6-Trihydroxy-2,3-dioxohexanoate + NADPH + H+ (R02639, EC 1.1.1.130). Catalysed by 3-dehydro-L-gulonate 2-dehydrogenase: A8A57_00930.
* 3-Dehydro-L-gulonate => 3-Dehydro-L-gulonate 6-phosphate. 3-Dehydro-L-gulonate + ATP <=> 3-Dehydro-L-gulonate 6-phosphate + ADP (R07127, EC 2.7.1.53). Catalysed by L-xylulokinase: A8A57_00910.
* 3-Dehydro-L-gulonate 6-phosphate => L-Xylulose 5-phosphate. 3-Dehydro-L-gulonate 6-phosphate + H+ <=> L-Xylulose 5-phosphate + CO2 (R07125, EC 4.1.1.85). Catalysed by 3-dehydro-L-gulonate-6-phosphate decarboxylase: sgbH (A8A57_00905), ulaD (A8A57_02165).
* L-Xylulose <=> L-Xylulose 5-phosphate. ATP + L-Xylulose <=> ADP + L-Xylulose 5-phosphate (R01901, EC 2.7.1.53). Catalysed by L-xylulokinase: A8A57_00910.
* L-Xylulose <=> L-Xylulose 1-phosphate. ATP + L-Xylulose <=> ADP + L-Xylulose 1-phosphate (R01902, EC 2.7.1.5). Catalysed by rhamnulokinase: A8A57_21225.
* L-Xylulose 1-phosphate <=> Glycerone phosphate + Glycolaldehyde (R01785, EC 4.1.2.19). Catalysed by rhamnulose-1-phosphate aldolase: A8A57_21235.
* D-Xylose <=> D-Xylulose (R01432, EC 5.3.1.5). Catalysed by xylose isomerase: A8A57_00980.
* D-Xylulose <=> D-Lyxose (R01898, EC 5.3.1.15). Catalysed by D-lyxose ketol-isomerase: A8A57_01660.
* Pectate => 4-(4-Deoxy-alpha-D-gluc-4-enuronosyl)-D-galacturonate. Pectate <=> 4-(4-Deoxy-alpha-D-gluc-4-enuronosyl)-D-galacturonate + Pectate (R02361, EC 4.2.2.9). Catalysed by pectate disaccharide-lyase: A8A57_00130.
* 4-(4-Deoxy-alpha-D-gluc-4-enuronosyl)-D-galacturonate => 5-Dehydro-4-deoxy-D-glucuronate. 4-(4-Deoxy-alpha-D-gluc-4-enuronosyl)-D-galacturonate <=> 2 5-Dehydro-4-deoxy-D-glucuronate (R04382, EC 4.2.2.6). Catalysed by oligogalacturonide lyase: A8A57_17085, A8A57_17105.
* 5-Dehydro-4-deoxy-D-glucuronate <=> (4S)-4,6-Dihydroxy-2,5-dioxohexanoate (R04383, EC 5.3.1.17). Catalysed by 4-deoxy-L-threo-5-hexosulose-uronate ketol-isomerase: A8A57_17100.
* Digalacturonate => 4-Deoxy-L-threo-hex-4-enopyranuronate. Digalacturonate <=> 4-Deoxy-L-threo-hex-4-enopyranuronate + D-Galacturonate (R13198, EC 4.2.2.6). Catalysed by oligogalacturonide lyase: A8A57_17085, A8A57_17105.
* 4-Deoxy-L-threo-hex-4-enopyranuronate <=> 5-Dehydro-4-deoxy-D-glucuronate (R13196, EC 4.2.99.25). Catalysed by unsaturated pyranuronate lyase: A8A57_17055.
* 2-Dehydro-3-deoxy-D-gluconate <=> (4S)-4,6-Dihydroxy-2,5-dioxohexanoate. 2-Dehydro-3-deoxy-D-gluconate + NAD+ <=> (4S)-4,6-Dihydroxy-2,5-dioxohexanoate + NADH + H+ (R01542, EC 1.1.1.127). Catalysed by 2-dehydro-3-deoxy-D-gluconate 5-dehydrogenase: A8A57_08990, A8A57_17095.
* D-Ribulose 5-phosphate <=> D-Xylulose 5-phosphate (R01529, EC 5.1.3.1). Catalysed by ribulose-phosphate 3-epimerase: A8A57_19770.
* D-Arabinose <=> D-Ribulose (R01577, EC 5.3.1.3). Catalysed by L-fucose/D-arabinose isomerase: A8A57_04815.
* D-Ribulose <=> D-Ribulose 5-phosphate. ATP + D-Ribulose <=> ADP + D-Ribulose 5-phosphate (R01526, EC 2.7.1.16, 2.7.1.47). Catalysed by L-ribulokinase: A8A57_03520; D-ribulokinase: A8A57_04795.
* D-Ribulose => D-Ribulose 1-phosphate. ATP + D-Ribulose <=> ADP + D-Ribulose 1-phosphate (R12695, EC 2.7.1.51). Catalysed by L-fuculokinase: A8A57_04820.
* D-Ribulose 1-phosphate <=> Glycerone phosphate + Glycolaldehyde (R12696, EC 4.1.2.17). Catalysed by L-fuculose-phosphate aldolase: A8A57_04785.
* L-Arabinose <=> L-Ribulose (R01761, EC 5.3.1.4). Catalysed by L-arabinose isomerase: A8A57_03515.
* L-Ribulose <=> L-Ribulose 5-phosphate. ATP + L-Ribulose <=> ADP + L-Ribulose 5-phosphate (R02439, EC 2.7.1.16). Catalysed by L-ribulokinase: A8A57_03520.
* L-Ribulose 5-phosphate <=> L-Xylulose 5-phosphate (R03244, EC 5.1.3.22). Catalysed by L-ribulose-5-phosphate 3-epimerase: A8A57_00900, A8A57_02170.
* L-Ribulose 5-phosphate <=> D-Xylulose 5-phosphate (R05850, EC 5.1.3.4). Catalysed by L-ribulose-5-phosphate 4-epimerase: A8A57_00895, araD (A8A57_02175), A8A57_03510.

[Modules complete in this genome]
* Glucuronate degradation, glucuronate => pyruvate + glyceraldehyde-3P (M00061)
* Galacturonate degradation, bacteria, galacturonate => pyruvate + glyceraldehyde-3P (M00631)
